# Lysine biosynthesis - Acidipropionibacterium acidipropionici ATCC 4875
KEGG pathway pbo00300
Organism: Acidipropionibacterium acidipropionici ATCC 4875 (Prokaryotes > Bacteria > Actinomycetota > Acidipropionibacterium)
Projected from a reference pathway through KEGG orthologs, so not all of it need apply to this organism.
Class: Metabolism > Amino acid metabolism

[Lysine biosynthesis, succinyl-DAP pathway, aspartate => lysine (module M00016, complete in this genome)]
1) L-Aspartate => 4-Phospho-L-aspartate. ATP + L-Aspartate <=> ADP + 4-Phospho-L-aspartate (R00480, EC 2.7.2.4). Catalysed by aspartate kinase: PACID_06200.
2) 4-Phospho-L-aspartate => L-Aspartate 4-semialdehyde. L-Aspartate 4-semialdehyde + Orthophosphate + NADP+ <=> 4-Phospho-L-aspartate + NADPH + H+ (R02291, EC 1.2.1.11). Catalysed by aspartate-semialdehyde dehydrogenase: PACID_28040.
3) L-Aspartate 4-semialdehyde => (2S,4S)-4-Hydroxy-2,3,4,5-tetrahydrodipicolinate. L-Aspartate 4-semialdehyde + Pyruvate <=> (2S,4S)-4-Hydroxy-2,3,4,5-tetrahydrodipicolinate + H2O (R10147, EC 4.3.3.7). Catalysed by 4-hydroxy-tetrahydrodipicolinate synthase: dapA (PACID_11740).
4) (2S,4S)-4-Hydroxy-2,3,4,5-tetrahydrodipicolinate => 2,3,4,5-Tetrahydrodipicolinate. 2,3,4,5-Tetrahydrodipicolinate + NAD+ + H2O <=> (2S,4S)-4-Hydroxy-2,3,4,5-tetrahydrodipicolinate + NADH + H+ (R04198, EC 1.17.1.8). Catalysed by 4-hydroxy-tetrahydrodipicolinate reductase: dapB (PACID_21670). Alternatively: 2,3,4,5-Tetrahydrodipicolinate + NADP+ + H2O <=> (2S,4S)-4-Hydroxy-2,3,4,5-tetrahydrodipicolinate + NADPH + H+ (R04199, EC 1.17.1.8). Catalysed by 4-hydroxy-tetrahydrodipicolinate reductase: dapB.
5) 2,3,4,5-Tetrahydrodipicolinate => N-Succinyl-2-L-amino-6-oxoheptanedioate. Succinyl-CoA + 2,3,4,5-Tetrahydrodipicolinate + H2O <=> CoA + N-Succinyl-2-L-amino-6-oxoheptanedioate (R04365, EC 2.3.1.117). Catalysed by 2,3,4,5-tetrahydropyridine-2,6-dicarboxylate N-succinyltransferase: dapD (PACID_11640).
6) N-Succinyl-2-L-amino-6-oxoheptanedioate <=> N-Succinyl-LL-2,6-diaminoheptanedioate. N-Succinyl-LL-2,6-diaminoheptanedioate + 2-Oxoglutarate <=> N-Succinyl-2-L-amino-6-oxoheptanedioate + L-Glutamate (R04475, EC 2.6.1.17). Catalysed by acetylornithine/N-succinyldiaminopimelate aminotransferase: PACID_20320, PACID_24360; N-succinyldiaminopimelate aminotransferase: PACID_32510.
7) N-Succinyl-LL-2,6-diaminoheptanedioate => LL-2,6-Diaminoheptanedioate. N-Succinyl-LL-2,6-diaminoheptanedioate + H2O <=> Succinate + LL-2,6-Diaminoheptanedioate (R02734, EC 3.5.1.18). Catalysed by succinyl-diaminopimelate desuccinylase: dapE (PACID_11650).
8) LL-2,6-Diaminoheptanedioate <=> meso-2,6-Diaminoheptanedioate (R02735, EC 5.1.1.7). Catalysed by diaminopimelate epimerase: dapF (PACID_15950).
9) meso-2,6-Diaminoheptanedioate => L-Lysine. meso-2,6-Diaminoheptanedioate <=> L-Lysine + CO2 (R00451, EC 4.1.1.20). Catalysed by diaminopimelate decarboxylase: PACID_03940, lysA (PACID_19720).

[Further reactions]
* 2-Oxoadipate <=> L-2-Aminoadipate. L-2-Aminoadipate + 2-Oxoglutarate <=> 2-Oxoadipate + L-Glutamate (R01939, EC 2.6.1.39). Catalysed by 2-aminoadipate transaminase: PACID_31220, PACID_34190.
* meso-2,6-Diaminoheptanedioate => UDP-N-acetylmuramoyl-L-alanyl-gamma-D-glutamyl-meso-2,6-diaminopimelate. ATP + UDP-N-acetylmuramoyl-L-alanyl-D-glutamate + meso-2,6-Diaminoheptanedioate <=> ADP + Orthophosphate + UDP-N-acetylmuramoyl-L-alanyl-gamma-D-glutamyl-meso-2,6-diaminopimelate (R02788, EC 6.3.2.13). Catalysed by UDP-N-acetylmuramoyl-L-alanyl-D-glutamate--2,6-diaminopimelate ligase: PACID_12800.
* UDP-N-acetylmuramoyl-L-alanyl-gamma-D-glutamyl-meso-2,6-diaminopimelate => UDP-N-acetylmuramoyl-L-alanyl-D-glutamyl-6-carboxy-L-lysyl-D-alanyl-D-alanine. ATP + UDP-N-acetylmuramoyl-L-alanyl-gamma-D-glutamyl-meso-2,6-diaminopimelate + D-Alanyl-D-alanine <=> ADP + Orthophosphate + UDP-N-acetylmuramoyl-L-alanyl-D-glutamyl-6-carboxy-L-lysyl-D-alanyl-D-alanine (R04617, EC 6.3.2.10). Catalysed by UDP-N-acetylmuramoyl-tripeptide--D-alanyl-D-alanine ligase: murF (PACID_12810).
* L-Homoserine <=> L-Aspartate 4-semialdehyde. L-Homoserine + NAD+ <=> L-Aspartate 4-semialdehyde + NADH + H+ (R01773, EC 1.1.1.3). Catalysed by homoserine dehydrogenase: PACID_19700.
* L-Homoserine <=> L-Aspartate 4-semialdehyde. L-Homoserine + NADP+ <=> L-Aspartate 4-semialdehyde + NADPH + H+ (R01775, EC 1.1.1.3). Catalysed by homoserine dehydrogenase: PACID_19700.

[Modules complete in this genome]
* Lysine biosynthesis, succinyl-DAP pathway, aspartate => lysine (M00016)
